# Pyruvate metabolism - Bradyrhizobium cosmicum
KEGG pathway brs00620
Organism: Bradyrhizobium cosmicum (Prokaryotes > Bacteria > Alphaproteobacteria > Bradyrhizobium)
Genes are placed on KEGG's reference pathway by orthology. The organism may not use every step.
Class: Metabolism > Carbohydrate metabolism

Pyruvate oxidation, pyruvate => acetyl-CoA (module M00307, complete in this genome)
Step 1: Pyruvate + Thiamin diphosphate => 2-(alpha-Hydroxyethyl)thiamine diphosphate. Pyruvate + Thiamin diphosphate <=> 2-(alpha-Hydroxyethyl)thiamine diphosphate + CO2 (R00014, EC 1.2.4.1). Catalysed by pyruvate dehydrogenase E1 component subunit alpha: pdhA (S23_33840); pyruvate dehydrogenase E1 component subunit beta: pdhB (S23_33850); pyruvate dehydrogenase E1 component: S23_51820.
Step 2: 2-(alpha-Hydroxyethyl)thiamine diphosphate + Enzyme N6-(lipoyl)lysine <=> [Dihydrolipoyllysine-residue acetyltransferase] S-acetyldihydrolipoyllysine + Thiamin diphosphate (R03270, EC 1.2.4.1). Catalysed by pyruvate dehydrogenase E1 component subunit alpha: pdhA; pyruvate dehydrogenase E1 component subunit beta: pdhB; pyruvate dehydrogenase E1 component: S23_51820.
Step 3: [Dihydrolipoyllysine-residue acetyltransferase] S-acetyldihydrolipoyllysine <=> Acetyl-CoA + Enzyme N6-(dihydrolipoyl)lysine. Acetyl-CoA + Enzyme N6-(dihydrolipoyl)lysine <=> CoA + [Dihydrolipoyllysine-residue acetyltransferase] S-acetyldihydrolipoyllysine (R02569, EC 2.3.1.12). Catalysed by pyruvate dehydrogenase E2 component (dihydrolipoyllysine-residue acetyltransferase): S23_33880.
- Alternative to steps 1-3: Pyruvate => Acetyl-CoA. Pyruvate + CoA + NAD+ <=> Acetyl-CoA + CO2 + NADH + H+ (R00209, EC 1.2.1.104). Catalysed by pyruvate dehydrogenase E1 component subunit alpha: pdhA; pyruvate dehydrogenase E1 component subunit beta: pdhB; pyruvate dehydrogenase E1 component: S23_51820; dihydrolipoyl dehydrogenase: S23_33900, lpdA (S23_03930); pyruvate dehydrogenase E2 component (dihydrolipoyllysine-residue acetyltransferase): S23_33880. Alternatively: 2 Reduced ferredoxin + Acetyl-CoA + CO2 + 2 H+ <=> 2 Oxidized ferredoxin + Pyruvate + CoA (R01196, EC 1.2.7.11). Catalysed by 2-oxoglutarate/2-oxoacid ferredoxin oxidoreductase subunit alpha: S23_15700; 2-oxoglutarate/2-oxoacid ferredoxin oxidoreductase subunit beta: S23_15690.
Step 4: Enzyme N6-(dihydrolipoyl)lysine <=> Enzyme N6-(lipoyl)lysine. Enzyme N6-(dihydrolipoyl)lysine + NAD+ <=> Enzyme N6-(lipoyl)lysine + NADH + H+ (R07618, EC 1.8.1.4). Catalysed by dihydrolipoyl dehydrogenase: S23_33900, lpdA.

CAM (Crassulacean acid metabolism), dark (module M00168, complete in this genome)
Step 1: Phosphoenolpyruvate + CO2 => Oxaloacetate. Orthophosphate + Oxaloacetate <=> H2O + Phosphoenolpyruvate + CO2 (R00345, EC 4.1.1.31). Catalysed by phosphoenolpyruvate carboxylase: ppc (S23_50570).
Step 2: Oxaloacetate <=> (S)-Malate. (S)-Malate + NAD+ <=> Oxaloacetate + NADH + H+ (R00342, EC 1.1.1.37). Catalysed by malate dehydrogenase: mdh (S23_03860).

CAM (Crassulacean acid metabolism), light (module M00169, complete in this genome)
Step 1: (S)-Malate <=> Pyruvate + CO2. (S)-Malate + NADP+ <=> Pyruvate + CO2 + NADPH + H+ (R00216, EC 1.1.1.40). Catalysed by malate dehydrogenase (oxaloacetate-decarboxylating)(NADP+): dme (S23_41170), S23_18640.
Step 2: Pyruvate <=> Phosphoenolpyruvate. ATP + Pyruvate + Orthophosphate <=> AMP + Phosphoenolpyruvate + Diphosphate (R00206, EC 2.7.9.1). Catalysed by pyruvate, orthophosphate dikinase: ppdK (S23_54440), S23_54690.

Further reactions
- Acetyl phosphate <=> Acetate. ATP + Acetate <=> ADP + Acetyl phosphate (R00315, EC 2.7.2.1). Catalysed by acetate kinase: S23_54670.
- Pyruvate <=> Phosphoenolpyruvate. ATP + Pyruvate + H2O <=> AMP + Phosphoenolpyruvate + Orthophosphate (R00199, EC 2.7.9.2). Catalysed by pyruvate, water dikinase: ppsA (S23_36450).
- Phosphoenolpyruvate => Pyruvate. ATP + Pyruvate <=> ADP + Phosphoenolpyruvate (R00200, EC 2.7.1.40). Catalysed by pyruvate kinase: pykA (S23_11900).
- Acetyl phosphate => Acetate. Acetyl phosphate + H2O <=> Acetate + Orthophosphate (R00317, EC 3.6.1.7). Catalysed by acylphosphatase: S23_30230.
- Acetate <=> Acetyl-CoA. ATP + Acetate + CoA <=> ADP + Acetyl-CoA + Orthophosphate (R00229, EC 6.2.1.13). Catalysed by acetate---CoA ligase (ADP-forming): S23_66180.
- Acetate <=> Acetyl adenylate. ATP + Acetate <=> Diphosphate + Acetyl adenylate (R00316, EC 6.2.1.1). Catalysed by acetyl-CoA synthetase: S23_42810, acs (S23_02590), S23_59680.
- Acetyl adenylate <=> Acetyl-CoA. Acetyl adenylate + CoA <=> AMP + Acetyl-CoA (R00236, EC 6.2.1.1). Catalysed by acetyl-CoA synthetase: S23_42810, acs, S23_59680.
- Acetyl-CoA => Acetoacetyl-CoA. 2 Acetyl-CoA <=> CoA + Acetoacetyl-CoA (R00238, EC 2.3.1.16, 2.3.1.9). Catalysed by acetyl-CoA C-acetyltransferase: S23_42900, S23_43100, S23_50770, S23_05760, S23_07760, S23_21190, S23_60100, S23_29420, S23_63670, S23_55830.
- Acetyl-CoA => (R)-2-Hydroxybutane-1,2,4-tricarboxylate. Acetyl-CoA + H2O + 2-Oxoglutarate <=> (R)-2-Hydroxybutane-1,2,4-tricarboxylate + CoA (R00271, EC 2.3.3.14). Catalysed by homocitrate synthase NifV: S23_45990.
- Acetyl-CoA => (S)-Malate. (S)-Malate + CoA <=> Acetyl-CoA + H2O + Glyoxylate (R00472, EC 2.3.3.9). Catalysed by malate synthase: glcB (S23_10380).
- Oxaloacetate => Pyruvate. Oxaloacetate <=> Pyruvate + CO2 (R00217, EC 4.1.1.112). Catalysed by oxaloacetate decarboxylase: S23_30220.
- Pyruvate => Acetate. Pyruvate + Ubiquinone + H2O <=> Acetate + Ubiquinol + CO2 (R03145, EC 1.2.5.1). Catalysed by pyruvate dehydrogenase (quinone): poxB (S23_59110).
- Acetate <=> Acetyl-CoA. Succinyl-CoA + Acetate <=> Acetyl-CoA + Succinate (R10343, EC 2.8.3.18). Catalysed by succinyl-CoA:acetate CoA-transferase: S23_04740.
- Acetyl-CoA => Malonyl-CoA. ATP + Acetyl-CoA + HCO3- <=> ADP + Orthophosphate + Malonyl-CoA (R00742, EC 6.4.1.2). Catalysed by acetyl-CoA carboxylase, biotin carboxylase subunit: accC (S23_39930); acetyl-CoA carboxylase carboxyl transferase subunit alpha: accA (S23_06100); acetyl-CoA carboxylase carboxyl transferase subunit beta: accD (S23_00860); acetyl-CoA carboxylase biotin carboxyl carrier protein: accB (S23_39920).
- Acetyl-CoA => alpha-Isopropylmalate. alpha-Isopropylmalate + CoA <=> Acetyl-CoA + 3-Methyl-2-oxobutanoic acid + H2O (R01213, EC 2.3.3.13). Catalysed by 2-isopropylmalate synthase: S23_44560, leuA (S23_18930).
- (R)-Lactate => Pyruvate. (R)-Lactate + 2 Ferricytochrome c <=> Pyruvate + 2 Ferrocytochrome c + 2 H+ (R00197, EC 1.1.2.4). Catalysed by D-lactate dehydrogenase (cytochrome): S23_46830, S23_17750.
- Oxaloacetate <=> Phosphoenolpyruvate. ATP + Oxaloacetate <=> ADP + Phosphoenolpyruvate + CO2 (R00341, EC 4.1.1.49). Catalysed by phosphoenolpyruvate carboxykinase (ATP): pckA (S23_07640).
- Phosphoenolpyruvate => Pyruvate. Nucleoside triphosphate + Pyruvate <=> NDP + Phosphoenolpyruvate (R02320, EC 2.7.1.40). Catalysed by pyruvate kinase: pykA.
- (S)-Malate <=> Fumarate. (S)-Malate <=> Fumarate + H2O (R01082, EC 4.2.1.2). Catalysed by fumarate hydratase, class I: S23_24400; fumarate hydratase, class II: fumC (S23_18170).
- (S)-Lactate => Pyruvate. (S)-Lactate + 2 Ferricytochrome c <=> Pyruvate + 2 Ferrocytochrome c + 2 H+ (R00196, EC 1.1.2.3). Catalysed by L-lactate dehydrogenase (cytochrome): S23_60210.
- Acetaldehyde <=> Acetate. Acetaldehyde + NAD+ + H2O <=> Acetate + NADH + H+ (R00710, EC 1.2.1.3). Catalysed by aldehyde dehydrogenase (NAD+): S23_62250, S23_51810, S23_06870.
- Ethanol <=> Acetaldehyde. Ethanol + NAD+ <=> Acetaldehyde + NADH + H+ (R00754, EC 1.1.1.1). Catalysed by S-(hydroxymethyl)glutathione dehydrogenase / alcohol dehydrogenase: S23_08870, adhC (S23_20800); alcohol dehydrogenase, propanol-preferring: S23_25980, S23_22060, S23_52140, S23_41610.
- (R)-S-Lactoylglutathione => (R)-Lactate. (R)-S-Lactoylglutathione + H2O <=> Glutathione + (R)-Lactate (R01736, EC 3.1.2.6). Catalysed by hydroxyacylglutathione hydrolase: gloB (S23_05800), S23_69090.
- (R)-Lactaldehyde <=> Methylglyoxal. (R)-Lactaldehyde + NAD+ <=> Methylglyoxal + NADH + H+ (R02527, EC 1.1.1.79). Catalysed by glyoxylate/hydroxypyruvate reductase: S23_11590, S23_16000.
- (R)-S-Lactoylglutathione <=> Methylglyoxal. (R)-S-Lactoylglutathione <=> Glutathione + Methylglyoxal (R02530, EC 4.4.1.5). Catalysed by lactoylglutathione lyase: gloA (S23_38080), S23_61210, S23_29520.
- Ethanol <=> Acetaldehyde. Ethanol + 2 Ferricytochrome c <=> 2 Ferrocytochrome c + Acetaldehyde + 2 H+ (R05198, EC 1.1.2.8). Catalysed by alcohol dehydrogenase (cytochrome c): exaA (S23_20880), S23_20730.

Modules complete in this genome
- CAM (Crassulacean acid metabolism), dark (M00168)
- Pyruvate oxidation, pyruvate => acetyl-CoA (M00307)
- CAM (Crassulacean acid metabolism), light (M00169)
